Steroid metabolism in Haemonchus contortus
Subsystem of Haecon_GEMv03 (haecon-GEM), a genome-scale metabolic model of Haemonchus contortus. It holds 38 reactions and 26 genes.

reaction | equation | compartment | EC | gene rule | PMID
MAR01924 | cholesterol + STAR => cholesterol-STAR | cytosol | - | V3C99_000085 or V3C99_001743 or V3C99_005284 | 15897605
MAR01926 | cholesterol-STAR => cholesterol + STAR | mitochondria | - | - | 16973755
MAR01927 | cholesterol + H+ + NADPH + O2 => 22beta-hydroxycholesterol + H2O + NADP+ | mitochondria | 1.14.13.- | V3C99_013139 or V3C99_015162 | 9578606, 3024157
22beta-Hydroxycholesterol:oxygen oxidoreductase (side-chain-cleaving) | 22beta-hydroxycholesterol + H+ + NADPH + O2 => 20alpha,22beta dihydroxycholesterol + H2O + NADP+ | mitochondria | 1.14.15.16 | V3C99_012602 | 3024157, 9578606
20alpha,22beta-Dihydroxycholesterol,ferredoxin:oxygen oxidoreductase (side-chain-cleaving) | 20alpha,22beta dihydroxycholesterol + H+ + NADPH + O2 => 2 H2O + isocaproic-aldehyde + NADP+ + pregnenolone | mitochondria | 1.14.15.16 | V3C99_012602 | 9578606, 3024157
MAR07935 | cholesterol + H+ + NADPH + 2 O2 => 2 H2O + isocaproic-aldehyde + NADP+ + pregnenolone | mitochondria | 1.14.15.6 | V3C99_012602 | -
Cholesterol:oxygen oxidoreductase (side-chain-cleaving) | cholesterol + 2 H+ + O2 + 2 reduced adrenal ferredoxin => 20-hydroxycholesterol + H2O + 2 oxidized adrenal ferredoxin | cytosol | 1.14.15.6 | V3C99_012602 | -
20alpha-Hydroxycholesterol:oxygen oxidoreductase (side-chain-cleaving) | 20-hydroxycholesterol + 2 H+ + O2 + 2 reduced adrenal ferredoxin => 20alpha,22beta dihydroxycholesterol + H2O + 2 oxidized adrenal ferredoxin | cytosol | 1.14.15.6 | V3C99_012602 | -
17alpha,20alpha-Dihydroxycholesterol:oxygen oxidoreductase (side-chain-cleaving) | 17alpha,20alpha-dihydroxycholesterol + 4 H+ + 2 O2 + 4 reduced adrenal ferredoxin => 17alpha-hydroxypregnenolone + 3 H2O + isocaproic-aldehyde + 4 oxidized adrenal ferredoxin | cytosol | 1.14.15.6 | V3C99_012602 | -
MAR01931 | H+ + isocaproic-aldehyde + NADPH => 4-methylpentan-1-ol + NADP+ | cytosol | 1.1.1.21 | V3C99_000626 or V3C99_006736 or V3C99_007720 | 8645003
11-deoxycorticosterone,reduced ferredoxin:oxygen oxidoreductase (11-hydroxylating) | 11-deoxycorticosterone + 2 H+ + O2 + 2 reduced ferredoxin => corticosterone + H2O + 2 oxidized ferredoxin | cytosol | 1.14.15.4 | V3C99_012602 | -
17alpha,21-dihydroxypregnenolone:oxygen oxidoreductase (11-hydroxylating) | 17alpha,21-dihydroxypregnenolone + 2 H+ + O2 + 2 reduced ferredoxin => 11beta,17alpha,21-trihydroxypregnenolone + H2O + 2 oxidized ferredoxin | cytosol | 1.14.15.4 | V3C99_012602 | -
steroid,reduced-adrenal-ferredoxin:oxygen oxidoreductase (11-hydroxylating) | 17alpha-hydroxyprogesterone + H+ + NADPH + O2 => 21-deoxycortisol + H2O + NADP+ | cytosol | 1.14.15.4 | V3C99_012602 | -
5alpha-pregnane-3,20-dione:NADP+ delta4-oxidoreductase | 5alpha-pregnane-3,20-dione + NADP+ <=> H+ + NADPH + progesterone | cytosol | 1.3.1.30 | V3C99_003103 or V3C99_016023 | -
progesterone,reduced ferredoxin:oxygen oxidoreductase (11-hydroxylating) | H+ + NADPH + O2 + progesterone => 11beta-hydroxyprogesterone + H2O + NADP+ | cytosol | 1.14.15.4 | V3C99_012602 | -
MAR02009 | 11-deoxycorticosterone + H+ + NADPH + O2 => corticosterone + H2O + NADP+ | mitochondria | 1.14.15.4 | V3C99_012602 | 2592361, 1741400
MAR02010 | corticosterone + H+ + NADPH + O2 => 18-hydroxycorticosterone + H2O + NADP+ | mitochondria | 1.14.15.5 | V3C99_012602 | 2592361, 2256920
MAR02011 | 18-hydroxycorticosterone + H+ + NADPH + O2 => aldosterone + 2 H2O + NADP+ | mitochondria | 1.14.15.5 | V3C99_012602 | 2592361, 2256920
UDPglucuronate beta-D-glucuronosyltransferase(acceptor-unspecific) | bilirubin + 2 UDP-glucuronate => bilirubin-bisglucuronoside + 2 UDP | endoplasmic reticulum | 2.4.1.17 | V3C99_007068 or V3C99_007069 or V3C99_007540 or V3C99_012650 or V3C99_012940 or V3C99_012941 | 10575553, 12920162, 16399341
MAR07934 | 11-deoxycorticosterone + H+ + NADPH + 2 O2 => aldosterone + 2 H2O + NADP+ | mitochondria | 1.14.15.5 | V3C99_012602 | -
MAR07940 | 4-androstene-3,17-dione + NADPH + 2 O2 => estrone + formate + 2 H2O + NADP+ | endoplasmic reticulum | - | V3C99_008127 or V3C99_012815 or V3C99_013232 or V3C99_013894 or V3C99_015041 or V3C99_015153 | -
UDPglucuronate beta-D-glucuronosyltransferase(acceptor-unspecific) | estrone + UDP-glucuronate => estrone-glucuronide + UDP | endoplasmic reticulum | 2.4.1.17 | V3C99_007068 or V3C99_007540 | -
Estradiol-17beta:NAD+ 17-oxidoreductase | estrone + H+ + NADH => estradiol-17beta + NAD+ | endoplasmic reticulum | 1.1.1.62, 1.1.1.64 | V3C99_001435 or V3C99_015840 or V3C99_019223 | -
UDPglucuronate beta-D-glucuronosyltransferase(acceptor-unspecific) | estradiol-17beta + UDP-glucuronate => estradiol-17beta 3-glucuronide + UDP | endoplasmic reticulum | 2.4.1.17 | V3C99_007068 or V3C99_007069 or V3C99_007540 or V3C99_012650 or V3C99_012940 or V3C99_012941 | -
ESTRr | estradiol-17beta + H+ + NADPH + O2 => estriol + H2O + NADP+ | endoplasmic reticulum | - | - | -
UDPglucuronate beta-D-glucuronosyltransferase(acceptor-unspecific) | estriol + UDP-glucuronate => 16-glucuronide-estriol + UDP | endoplasmic reticulum | 2.4.1.17 | V3C99_007068 or V3C99_007540 or V3C99_012650 or V3C99_012940 or V3C99_012941 | -
17-beta-estradiol 17-dehydrogenase | estrone + H+ + NADPH => estradiol-17beta + NADP+ | endoplasmic reticulum | 1.1.1.62 | V3C99_001435 or V3C99_015840 or V3C99_019223 | 19027824
testosterone:NAD+ 17-oxidoreductase | 4-androstene-3,17-dione + H+ + NADH => NAD+ + testosterone | endoplasmic reticulum | 1.1.1.239 | V3C99_015840 or V3C99_019223 | -
MAR07941 | NADPH + 2 O2 + testosterone => estradiol-17beta + formate + 2 H2O + NADP+ | endoplasmic reticulum | - | V3C99_008127 or V3C99_012815 or V3C99_013232 or V3C99_013894 or V3C99_015041 or V3C99_015153 | -
MAR07957 | H+ + NADPH + O2 + testosterone => 19-hydroxytestosterone + H2O + NADP+ | endoplasmic reticulum | 1.14.14.1 | V3C99_008127 or V3C99_012815 or V3C99_013232 or V3C99_013894 or V3C99_015041 or V3C99_015153 | -
MAR07958 | H+ + NADPH + O2 + testosterone => 6beta-hydroxytestosterone + H2O + NADP+ | endoplasmic reticulum | 1.14.14.1 | V3C99_008127 | -
17beta-hydroxysteroid UDP-glucuronosyltransferase | testosterone + UDP-glucuronate => testosterone glucuronide + UDP | endoplasmic reticulum | 2.4.1.17 | V3C99_007068 or V3C99_007540 or V3C99_012650 or V3C99_012940 or V3C99_012941 | -
UDPglucuronate beta-D-glucuronosyltransferase(acceptor-unspecific) | androsterone + UDP-glucuronate => androsterone-glucuronide + UDP | endoplasmic reticulum | 2.4.1.17 | V3C99_007068 or V3C99_007540 or V3C99_012650 or V3C99_012940 or V3C99_012941 | -
UDPglucuronate beta-D-glucuronosyltransferase(acceptor-unspecific) | etiocholanolone + UDP-glucuronate => etiocholan-3alpha-ol-17-one 3-glucuronide + UDP | endoplasmic reticulum | 2.4.1.17 | V3C99_007068 or V3C99_007540 | -
MAR07987 | 5-alpha-dihydrotestosterone + UDP-glucuronate => 5alpha-dihydrotestosterone-glucuronide + UDP | endoplasmic reticulum | 2.4.1.17 | V3C99_007068 or V3C99_007540 or V3C99_012650 or V3C99_012940 or V3C99_012941 | -
UDP-Glucuronosyltransferase 1-10 Precursor, Microsomal | bilirubin + UDP-glucuronate <=> bilirubin-monoglucuronoside + UDP | endoplasmic reticulum | 2.4.1.17 | V3C99_007068 or V3C99_007540 | 7945246
Hydroxylation of Androst-4-Ene-3, 17-Dione | 4-androstene-3,17-dione + H+ + NADPH + O2 => H2O + NADP+ + 19-Hydroxyandrost-4-Ene-3,17-Dione | cytosol | 1.14.14.1 | V3C99_012815 or V3C99_013232 or V3C99_013894 or V3C99_015041 or V3C99_015153 | 21962087
ESTR2r | 16alpha-hydroxyestrone + H+ + NADH => estriol + NAD+ | endoplasmic reticulum | 6.2.1.2 | - | -

Genes: V3C99_000085, V3C99_001743, V3C99_005284, V3C99_013139, V3C99_015162, V3C99_012602, V3C99_000626, V3C99_006736, V3C99_007720, V3C99_003103, V3C99_016023, V3C99_007068, V3C99_007069, V3C99_007540, V3C99_012650, V3C99_012940, V3C99_012941, V3C99_008127, V3C99_012815, V3C99_013232, V3C99_013894, V3C99_015041, V3C99_015153, V3C99_015840, V3C99_019223, V3C99_001435